# Cell cycle organisation > mitosis and meiosis > meiotic recombination

Organism: Brassica rapa
Source: MapMan bin assignment (PLAZA 5.0)

Cell cycle organisation > mitosis and meiosis > meiotic recombination > meiotic initiation (13):
BraA02t06302Z, BraA02t06408Z, BraA02t09035Z, BraA03t11795Z, BraA04t18104Z, BraA05t19085Z, BraA05t20121Z, BraA06t26383Z, BraA06t27284Z, BraA07t31023Z, BraA09t36331Z, BraA09t37098Z, BraA10t42992Z

Cell cycle organisation > mitosis and meiosis > meiotic recombination > meiotic double strand break initiation (11):
BraA01t03060Z, BraA01t04073Z, BraA02t05887Z, BraA06t26466Z, BraA06t27356Z, BraA08t32504Z, BraA09t36286Z, BraA09t37054Z, BraA10t42311Z, BraA10t42821Z, BraA10t43606Z

Cell cycle organisation > mitosis and meiosis > meiotic recombination > meiotic double strand break processing (5):
- BraA03t11060Z
- BraA04t16420Z
- BraA06t23296Z
- BraA09t41832Z
- BraA10t43250Z

Cell cycle organisation > mitosis and meiosis > meiotic recombination > DNA strand exchange (17):
BraA01t03357Z BraA03t13794Z BraA01t01006Z BraA02t07945Z BraA07t28419Z BraA03t09408Z BraA03t10591Z BraA01t04606Z BraA05t19499Z BraA04t17490Z BraA09t37781Z BraA09t36368Z BraA03t14263Z BraA03t14939Z BraA05t20569Z BraA03t09704Z BraA06t24039Z

Cell cycle organisation > mitosis and meiosis > meiotic recombination > meiotic crossover (34):
- BraA09t37338Z
- BraA08t35290Z
- BraA08t33150Z
- BraA05t21240Z
- BraA02t09226Z
- BraA08t32205Z
- BraA06t24084Z
- BraA10t44905Z
- BraA03t10934Z
- BraA07t30407Z
- BraA02t08517Z
- BraA01t02422Z
- BraA09t36482Z
- BraA08t35581Z
- BraA09t41819Z
- BraA03t10864Z
- BraA07t31861Z
- BraA06t23750Z
- BraA09t42266Z
- BraA06t23327Z
- BraA09t41166Z
- BraA03t15435Z
- BraA07t31907Z
- BraA08t32506Z
- BraA05t20718Z
- BraA04t17279Z
- BraA10t42581Z
- BraA08t35641Z
- BraA08t33293Z
- BraA09t38244Z
- BraA01t01539Z
- BraA08t32208Z
- BraA05t21720Z
- BraA02t08564Z

Cell cycle organisation > mitosis and meiosis > meiotic recombination > meiotic exit (3):
- BraA06t27600Z
- BraA03t14330Z
- BraA01t02260Z

Identifier: 13.3.5
Parent bin: Cell cycle organisation > mitosis and meiosis
Child terms with annotated genes: Cell cycle organisation > mitosis and meiosis > meiotic recombination > meiotic initiation (13); Cell cycle organisation > mitosis and meiosis > meiotic recombination > meiotic double strand break initiation (11); Cell cycle organisation > mitosis and meiosis > meiotic recombination > meiotic double strand break processing (5); Cell cycle organisation > mitosis and meiosis > meiotic recombination > DNA strand exchange (17); Cell cycle organisation > mitosis and meiosis > meiotic recombination > meiotic crossover (34); Cell cycle organisation > mitosis and meiosis > meiotic recombination > meiotic exit (3)
